A KEGG organism pathway
Organism: Stakelama saccharophila (Prokaryotes > Bacteria > Alphaproteobacteria > Stakelama)
The steps and any description are KEGG's general ones. This genome's genes are matched to them by orthology.
Only part of this genome's gene assignments is listed here.

## Reactions
L-Tyrosine <=> 3-(4-Hydroxyphenyl)pyruvate. L-Tyrosine + 2-Oxoglutarate <=> 3-(4-Hydroxyphenyl)pyruvate + L-Glutamate (R00734, EC 2.6.1.9). Catalysed by histidinol-phosphate aminotransferase: hisC (RPR59_00255).
Homogentisate => 4-Maleylacetoacetate. Homogentisate + Oxygen <=> 4-Maleylacetoacetate (R02519, EC 1.13.11.5). Catalysed by homogentisate 1,2-dioxygenase: hmgA (RPR59_10730).
4-Maleylacetoacetate <=> 4-Fumarylacetoacetate (R03181, EC 5.2.1.2). Catalysed by maleylacetoacetate isomerase: maiA (RPR59_13115).

The pathway described above: Tyrosine metabolism - Stakelama saccharophila
KEGG pathway ssaa00350
Class: Metabolism > Amino acid metabolism
